Cell cycle organisation > cytokinesis > phragmoplast microtubule organization > microtubule-associated protein (MAP65-2)
Sequoiadendron giganteum, MapMan bin assignment (PLAZA 5.0)

Identifier: 13.4.3.6
Parent bin: Cell cycle organisation > cytokinesis > phragmoplast microtubule organization

Genes assigned to this bin (1):
- SEGI_16099
